Photosynthesis > photophosphorylation > photosystem I > assembly and maintenance > assembly factor (PPD1)
Daucus carota, MapMan bin assignment (PLAZA 5.0)

Identifier: 1.1.4.3.2
Parent bin: Photosynthesis > photophosphorylation > photosystem I > assembly and maintenance

Genes assigned to this bin (1):
- DCAR_002111
